Organism: Gimesia maris CA11, genome GCF_007747015.1 (Planctomycetota); 6 of 12 orthologous groups of one pathway present.

- RlmK, 23S rRNA G2069 N7-methylase RlmK or C1962 C5-methylase RlmI (COG1092; EC 2.1.1.264): CA11_RS10335 (WP_154898382.1, 416 aa)
  guanosine(2069) in 23S rRNA + S-adenosyl-L-methionine = N(2)-methylguanosine(2069) in 23S rRNA + S-adenosyl-L-homocysteine + H(+)
- RlmL, 23S rRNA G2445 N2-methylase RlmL (COG0116; EC 2.1.1.173): CA11_RS27255 (WP_154901482.1, 457 aa)
  guanosine(2445) in 23S rRNA + S-adenosyl-L-methionine = N(2)-methylguanosine(2445) in 23S rRNA + S-adenosyl-L-homocysteine + H(+)
- RlmN, 23S rRNA A2503 and tRNA A37 adenine C2-methylase RlmN (COG0820; EC 2.1.1.192): CA11_RS02070 (WP_002647308.1, 368 aa)
  (1) adenosine(2503) in 23S rRNA + 2 reduced [2Fe-2S]-[ferredoxin] + 2 S-adenosyl-L-methionine = 2-methyladenosine(2503) in 23S rRNA + 5'-deoxyadenosine + L-methionine + 2 oxidized [2Fe-2S]-[ferredoxin] + S-adenosyl-L-homocysteine. (2) adenosine(37) in tRNA + 2 reduced [2Fe-2S]-[ferredoxin] + 2 S-adenosyl-L-methionine = 2-methyladenosine(37) in tRNA + 5'-deoxyadenosine + L-methionine + 2 oxidized [2Fe-2S]-[ferredoxin] + S-adenosyl-L-homocysteine
- RlhA, 23S rRNA C2501 and tRNA U34 5'-hydroxylation protein RlhA/YrrN/YrrO (COG0826): CA11_RS24525 (WP_154901155.1, 455 aa)
- RluA, 23S rRNA- or tRNA-specific pseudouridine synthase RluA (COG0564; EC 5.4.99.28;EC 5.4.99.29): CA11_RS03720 (WP_002644289.1, 342 aa), CA11_RS05950 (WP_154897848.1, 317 aa)
  uridine(32) in tRNA = pseudouridine(32) in tRNA; uridine(746) in 23S rRNA = pseudouridine(746) in 23S rRNA
- YhaM, 23S rRNA maturation 3'-5' exoribonuclease YhaM (COG3481): CA11_RS06175 (WP_154897873.1, 323 aa), CA11_RS26855 (WP_154901430.1, 343 aa)
Not found in this genome: RlmE (COG0293), RlmF (COG3129), RlmH (COG1576), RlmJ (COG2961), RlmM (COG2933), MrnC (COG1939)

Pathway or system: 23S rRNA modification.
